L-isoleucine biosynthesis I (from threonine)

Organism: Coccomyxa subellipsoidea C-169
Source: CsubellipsoideaCyc 1.0 (computationally predicted pathway/genome database)

Steps:
1. L-threonine => (2Z)-2-aminobut-2-enoate + H2O + H+ (RXN-15122)
   enzyme: threonine deaminase, encoded by 20334, 23890; evidence: computational
2. (2Z)-2-aminobut-2-enoate => 2-iminobutanoate (RXN-15121; spontaneous)
   part of the overall reaction L-threonine => 2-oxobutanoate + ammonium
   enzyme: L-threonine deaminase, encoded by 20334, 23890; evidence: computational
3. H+ + 2-iminobutanoate + H2O => 2-oxobutanoate + ammonium (EC 3.5.99; RXN-15123; spontaneous)
   part of the overall reaction L-threonine => 2-oxobutanoate + ammonium
   enzyme: L-threonine deaminase, encoded by 20334, 23890; evidence: computational
   follows step 1
4. H+ + pyruvate + 2-oxobutanoate => (S)-2-aceto-2-hydroxybutanoate + CO2 (EC 2.2.1.6; ACETOOHBUTSYN-RXN)
   no enzyme is linked to this step in the database
   follows step 1
5. H+ + (S)-2-aceto-2-hydroxybutanoate + NADPH => (R)-2,3-dihydroxy-3-methylpentanoate + NADP+ (EC 1.1.1.86; ACETOOHBUTREDUCTOISOM-RXN)
   no enzyme is linked to this step in the database
6. (R)-2,3-dihydroxy-3-methylpentanoate => (S)-3-methyl-2-oxopentanoate + H2O (EC 4.2.1.9; DIHYDROXYMETVALDEHYDRAT-RXN)
   no enzyme is linked to this step in the database
7. L-glutamate + (S)-3-methyl-2-oxopentanoate <=> L-isoleucine + 2-oxoglutarate (EC 2.6.1.42; BRANCHED-CHAINAMINOTRANSFERILEU-RXN)
   enzyme: isoleucine transaminase, encoded by 49216; evidence: computational

Genes (3): 20334, 23890, 49216

Identifier: ILEUSYN-PWY
Pathway class: L-isoleucine Biosynthesis
Part of: superpathway of branched chain amino acid biosynthesis; superpathway of L-isoleucine biosynthesis I
Linked pathways: L-threonine -> L-threonine biosynthesis
Evidence: curator inference

Summary:
Supporting evidence for this pathway in Coccomyxa subellipsoidea C-169: This pathway is on the list of Ubiquitous Plant Pathways, which includes pathways that are thought to be present in all or most land plants. 

Summary from MetaCyc:

The pathway of L-isoleucine biosynthesis from L-threonine is a five-step pathway that shares its last four steps with the pathway of L-valine biosynthesis. These entwined pathways are part of the superpathway of branched chain amino acid biosynthesis, that generates not only L-isoleucine and L-valine, but also L-leucine.

As a consequence of having several of its component enzymes involved in the synthesis of three different amino acids, the pathway of isoleucine biosynthesis is subject to regulation by all three amino acids. The first enzyme in the pathway, threonine deaminase, is downregulated by isoleucine and leucine, but is upregulated by valine. The following pathway step, catalyzed by acetohydroxybutanoate synthase / acetolactate synthase (AHAS I) and acetolactate synthase / acetohydroxybutanoate synthase (AHAS III), is inhibited by all three amino acids. This apparent paradox of valine stimulation of step one followed by valine inhibition of step two is a product of the preference of AHAS III for processing of the isoleucine precursor 2-oxobutanoate rather than the valine precursor pyruvate. When valine is abundant in the cell, both AHAS enzymes are inhibited, blocking valine production and potentially disrupting isoleucine synthesis as well. However, the stimulation of threonine deaminase generates a substantial pool of 2-oxobutanoate. Combined with the high affinity of AHAS III for this compound, this allows the isoleucine synthesis to continue despite inhibition caused by the parallel valine synthesis pathway.

Enteric bacteria such as Escherichia coli and Salmonella enterica have been shown to possess two types of threonine dehydratases - a catabolic enzyme, which is induced by threonine (see catabolic threonine dehydratase), and a consistitutively-produced biosynthetic enzyme (threonine deaminase) [PMID 13405870]. Both enzymes convert threonine to 2-oxobutanoate, but differ in their regulation and expression.

Biosynthetic threonine dehydratases were also described in several soil bacteria [PMID 16743051]. A survey of 75 soil isolates capable of growth on L-threonine revealed a group of three organisms that possessed substantial L-threonine dehydratase activity, to the exclusion of any other threonine-catabolyzing enzyme [PMID 5076220]. The group consisted of Corynebacterium sp. and two Brevibacterium isolates. The enzyme from Corynebacterium sp. was partially purified, and was found to be of the biosynthetic type on the criteria that its formation was consitutive, it was susceptible to inhibition by L-isoleucine, L-valine protected against denaturation and was a positive effector and antagonist of isoleucine, and neither AMP nor ADP acted as effectors [PMID 16743051]. Interestingly, even though the enzyme was of the biosynthetic type, the researchers found that much of the threonine in these organisms was converted to propanoate in a catabolic pathway identical to that described in L-threonine degradation I. Thus, the biosynthetic enzyme was recruited to a catabolic pathway.

A biosynthetic threonine dehydratase was also reported in Serratia marcescens [PMID 355220].
